L-glutamate degradation IX (via 4-aminobutanoate)

Organism: Arabidopsis halleri
Source: AhalleriCyc enzyme list, placed on PMN pathways by enzyme name (computationally predicted pathway/genome database)

Identifier: PWY0-1305
Synonyms: glutamate dependent acid resistance; L-glutamate degradation IX (via 4-aminobutyrate)
Pathway class: Acid Resistance; L-glutamate Degradation
Evidence in the reference record: experimental

Reaction steps:
1. L-glutamate + H+ => 4-aminobutanoate + CO2 (EC 4.1.1.15; GLUTDECARBOX-RXN)
   enzyme: glutamate decarboxylase A, encoded by Ah2G14930, Ah6G18930, Ah2G15040, Ah2G15050, Ah3G21300, Ah5G01150, Ah5G01160

Genes (7): Ah2G14930, Ah6G18930, Ah2G15040, Ah2G15050, Ah3G21300, Ah5G01150, Ah5G01160
